Regulon: Phvul.011G071100 targets
Species: Phaseolus vulgaris
Database: PlantRegMap
Method: promoter motif matches that lie in conserved elements or pass the FunTFBS conservation filter

Targets with a functional binding site (FunTFBS) (6):
Phvul.010G024200, Phvul.011G134500, Phvul.001G026600, Phvul.009G077300, Phvul.010G104800, Phvul.001G042600

Targets with a motif in a conserved element (51):
Phvul.009G094400, Phvul.001G050500, Phvul.006G057200, Phvul.009G009200, Phvul.007G025100, Phvul.004G062700, Phvul.007G005700, Phvul.009G124700, Phvul.009G110800, Phvul.002G275200, Phvul.009G148300, Phvul.009G133000, Phvul.011G122700, Phvul.009G187900, Phvul.007G046300, Phvul.009G017300, Phvul.003G256700, Phvul.006G190600, Phvul.008G027800, Phvul.007G033400, Phvul.005G099300, Phvul.010G138300, Phvul.003G134200, Phvul.002G025900, Phvul.005G020000,
Phvul.008G291600, Phvul.003G292100, Phvul.005G100100, Phvul.006G140900, Phvul.008G280700, Phvul.004G122500, Phvul.007G015900, Phvul.005G018800, Phvul.005G088300, Phvul.001G218000, Phvul.001G261900, Phvul.001G155700, Phvul.008G281800, Phvul.004G009000, Phvul.001G141700, Phvul.010G138400, Phvul.005G122200, Phvul.002G317700, Phvul.002G035900, Phvul.011G122600, Phvul.006G062200, Phvul.002G205100, Phvul.004G046200, Phvul.005G137800, Phvul.011G019800,
Phvul.003G194400
